Organism: Thermobacillus composti KWC4, genome GCF_000227705.2 (Bacilli); 3 of 4 orthologous groups of one pathway present.

- ProB, Glutamate 5-kinase (COG0263; EC 2.7.2.11): THECO_RS08795 (WP_015254681.1, 367 aa)
- ProA, Gamma-glutamyl phosphate reductase (COG0014; EC 1.2.1.41): THECO_RS08800 (WP_015254682.1, 421 aa)
- ProC, Pyrroline-5-carboxylate reductase (COG0345; EC 1.5.1.2): THECO_RS08805 (WP_015254683.1, 293 aa), THECO_RS11785 (WP_041854413.1, 275 aa)
Not found in this genome: OCDMu (COG2423)

Pathway or system: Proline biosynthesis.
